A KEGG organism pathway
Organism: Pseudomonas plecoglossicida (Prokaryotes > Bacteria > other Gammaproteobacteria > Pseudomonas)
Genes are placed on KEGG's reference pathway by orthology. The organism may not use every step.

[Reaction sequence 1]
1. Phosphoenolpyruvate + D-Erythrose 4-phosphate => 2-Dehydro-3-deoxy-D-arabino-heptonate 7-phosphate. Phosphoenolpyruvate + D-Erythrose 4-phosphate + H2O <=> 2-Dehydro-3-deoxy-D-arabino-heptonate 7-phosphate + Orthophosphate (R01826, EC 2.5.1.54). Catalysed by 3-deoxy-7-phosphoheptulonate synthase: RK21_02136, RK21_03527, RK21_03127.
2. 2-Dehydro-3-deoxy-D-arabino-heptonate 7-phosphate => 3-Dehydroquinate. 2-Dehydro-3-deoxy-D-arabino-heptonate 7-phosphate <=> 3-Dehydroquinate + Orthophosphate (R03083, EC 4.2.3.4). Catalysed by 3-dehydroquinate synthase: RK21_05439.
3. 3-Dehydroquinate <=> 3-Dehydroshikimate. 3-Dehydroquinate <=> 3-Dehydroshikimate + H2O (R03084, EC 4.2.1.10). Catalysed by 3-dehydroquinate dehydratase II: RK21_04445, RK21_03037.
4. 3-Dehydroshikimate <=> Shikimate. Shikimate + NADP+ <=> 3-Dehydroshikimate + NADPH + H+ (R02413, EC 1.1.1.25). Catalysed by shikimate dehydrogenase: RK21_05162, RK21_02512.
5. Shikimate => Shikimate 3-phosphate. ATP + Shikimate <=> ADP + Shikimate 3-phosphate (R02412, EC 2.7.1.71). Catalysed by shikimate kinase: RK21_05438.
6. Shikimate 3-phosphate <=> 5-O-(1-Carboxyvinyl)-3-phosphoshikimate. Phosphoenolpyruvate + Shikimate 3-phosphate <=> Orthophosphate + 5-O-(1-Carboxyvinyl)-3-phosphoshikimate (R03460, EC 2.5.1.19). Catalysed by cyclohexadieny/prephenate dehydrogenase / 3-phosphoshikimate 1-carboxyvinyltransferase: RK21_03630.
7. 5-O-(1-Carboxyvinyl)-3-phosphoshikimate => Chorismate. 5-O-(1-Carboxyvinyl)-3-phosphoshikimate <=> Chorismate + Orthophosphate (R01714, EC 4.2.3.5). Catalysed by chorismate synthase: RK21_03561.

[Reaction sequence 2]
1. Chorismate => Anthranilate. Chorismate + Ammonia <=> Anthranilate + Pyruvate + H2O (R00985, EC 4.1.3.27). Catalysed by anthranilate synthase component I: RK21_04599; anthranilate synthase component II: RK21_04597. Alternatively: Chorismate + L-Glutamine <=> Anthranilate + Pyruvate + L-Glutamate (R00986, EC 4.1.3.27). Catalysed by anthranilate synthase component I: RK21_04599; anthranilate synthase component II: RK21_04597.
2. Anthranilate <=> N-(5-Phospho-D-ribosyl)anthranilate. N-(5-Phospho-D-ribosyl)anthranilate + Diphosphate <=> Anthranilate + 5-Phospho-alpha-D-ribose 1-diphosphate (R01073, EC 2.4.2.18). Catalysed by anthranilate phosphoribosyltransferase: RK21_04596.
3. N-(5-Phospho-D-ribosyl)anthranilate <=> 1-(2-Carboxyphenylamino)-1-deoxy-D-ribulose 5-phosphate (R03509, EC 5.3.1.24). Catalysed by phosphoribosylanthranilate isomerase: RK21_03438.
4. 1-(2-Carboxyphenylamino)-1-deoxy-D-ribulose 5-phosphate <=> Indoleglycerol phosphate. 1-(2-Carboxyphenylamino)-1-deoxy-D-ribulose 5-phosphate <=> Indoleglycerol phosphate + CO2 + H2O (R03508, EC 4.1.1.48). Catalysed by indole-3-glycerol phosphate synthase: RK21_04595.
5. Indoleglycerol phosphate <=> L-Tryptophan. L-Serine + Indoleglycerol phosphate <=> L-Tryptophan + D-Glyceraldehyde 3-phosphate + H2O (R02722, EC 4.2.1.20). Catalysed by tryptophan synthase alpha chain: RK21_05169; tryptophan synthase beta chain: RK21_05170.

[Reaction sequence 3]
1. Chorismate <=> Prephenate (R01715, EC 5.4.99.5). Catalysed by chorismate mutase / prephenate dehydratase: RK21_03631.
2. Prephenate => Phenylpyruvate. Prephenate <=> Phenylpyruvate + H2O + CO2 (R01373, EC 4.2.1.51). Catalysed by chorismate mutase / prephenate dehydratase: RK21_03631.
3. Phenylpyruvate <=> L-Phenylalanine. L-Phenylalanine + 2-Oxoglutarate <=> Phenylpyruvate + L-Glutamate (R00694, EC 2.6.1.57, 2.6.1.9). Catalysed by histidinol-phosphate aminotransferase: RK21_04001; aromatic-amino-acid transaminase: RK21_01557, RK21_03465.

[Reaction sequence 4]
1. Chorismate <=> Prephenate. Reaction R01715 (RK21_03631), as in step 1 of reaction sequence 3.
2. Prephenate => L-Arogenate. Oxaloacetate + L-Arogenate <=> L-Aspartate + Prephenate (R01731, EC 2.6.1.57). Catalysed by aromatic-amino-acid transaminase: RK21_01557, RK21_03465.
3. L-Arogenate => L-Tyrosine. L-Arogenate + NAD+ <=> L-Tyrosine + CO2 + NADH + H+ (R00732, EC 1.3.1.43). Catalysed by cyclohexadieny/prephenate dehydrogenase / 3-phosphoshikimate 1-carboxyvinyltransferase: RK21_03630.

[Reaction sequence 5]
1. Chorismate <=> Prephenate. Reaction R01715 (RK21_03631), as in step 1 of reaction sequence 3.
2. Prephenate <=> 3-(4-Hydroxyphenyl)pyruvate. Prephenate + NAD+ <=> 3-(4-Hydroxyphenyl)pyruvate + CO2 + NADH + H+ (R01728, EC 1.3.1.12). Catalysed by cyclohexadieny/prephenate dehydrogenase / 3-phosphoshikimate 1-carboxyvinyltransferase: RK21_03630.
3. 3-(4-Hydroxyphenyl)pyruvate <=> L-Tyrosine. L-Tyrosine + 2-Oxoglutarate <=> 3-(4-Hydroxyphenyl)pyruvate + L-Glutamate (R00734, EC 2.6.1.57, 2.6.1.9). Catalysed by histidinol-phosphate aminotransferase: RK21_04001; aromatic-amino-acid transaminase: RK21_01557, RK21_03465.

[Further reactions]
- L-Arogenate => L-Phenylalanine. L-Arogenate <=> L-Phenylalanine + H2O + CO2 (R00691, EC 4.2.1.51). Catalysed by chorismate mutase / prephenate dehydratase: RK21_03631.
- 3-Dehydroshikimate => 3,4-Dihydroxybenzoate. 3-Dehydroshikimate <=> 3,4-Dihydroxybenzoate + H2O (R01627, EC 4.2.1.118). Catalysed by 3-dehydroshikimate dehydratase: RK21_02747.
- Shikimate <=> 3-Dehydroshikimate. Shikimate + PQQ <=> 3-Dehydroshikimate + PQQH2 (R02415, EC 1.1.5.8). Catalysed by quinate dehydrogenase (quinone): RK21_01581.
- Shikimate <=> 3-Dehydroshikimate. Shikimate + NAD+ <=> 3-Dehydroshikimate + NADH + H+ (R06847, EC 1.1.1.24). Catalysed by quinate/shikimate dehydrogenase (NAD+): RK21_03038.
- Indoleglycerol phosphate <=> Indole. Indoleglycerol phosphate <=> Indole + D-Glyceraldehyde 3-phosphate (R02340, EC 4.2.1.20). Catalysed by tryptophan synthase alpha chain: RK21_05169; tryptophan synthase beta chain: RK21_05170.
- Indole => L-Tryptophan. L-Serine + Indole <=> L-Tryptophan + H2O (R00674, EC 4.2.1.20). Catalysed by tryptophan synthase alpha chain: RK21_05169; tryptophan synthase beta chain: RK21_05170.
- L-Phenylalanine => L-Tyrosine. Tetrahydrobiopterin + L-Phenylalanine + Oxygen <=> Dihydrobiopterin + L-Tyrosine + H2O (R01795, EC 1.14.16.1). Catalysed by phenylalanine-4-hydroxylase: RK21_00662.
- Quinate <=> 3-Dehydroquinate. Quinate + NAD+ <=> 3-Dehydroquinate + NADH + H+ (R01872, EC 1.1.1.24). Catalysed by quinate/shikimate dehydrogenase (NAD+): RK21_03038.
- Quinate <=> 3-Dehydroquinate. Quinate + PQQ <=> PQQH2 + 3-Dehydroquinate (R01873, EC 1.1.5.8). Catalysed by quinate dehydrogenase (quinone): RK21_01581.

This pathway is Phenylalanine, tyrosine and tryptophan biosynthesis - Pseudomonas plecoglossicida.
KEGG pathway ppj00400
Class: Metabolism > Amino acid metabolism

[Modules complete in this genome]
- Shikimate pathway, phosphoenolpyruvate + erythrose-4P => chorismate (M00022)
- Tryptophan biosynthesis, chorismate => tryptophan (M00023)
- Phenylalanine biosynthesis, chorismate => phenylpyruvate => phenylalanine (M00024)
- Tyrosine biosynthesis, chorismate => arogenate => tyrosine (M00040)
